# Photosynthesis > photophosphorylation > photosystem II > photosynthetic acclimation > non-photochemical quenching (NPQ) > qE/qZ-type quenching > regulatory protein (DLDG1)

Organism: Vaccinium macrocarpon
Source: MapMan bin assignment (PLAZA 5.0)

Genes assigned to this bin (1):
- vmacro20737

Identifier: 1.1.1.5.3.1.5
Parent bin: Photosynthesis > photophosphorylation > photosystem II > photosynthetic acclimation > non-photochemical quenching (NPQ) > qE/qZ-type quenching
